# Lipid metabolism > lipid degradation > triacylglycerol lipase activities > monoacylglycerol lipase

Organism: Carica papaya
Source: MapMan bin assignment (PLAZA 5.0)

Genes assigned to this bin (5):
Cpa.g.sc1.323, Cpa.g.sc9.260, Cpa.g.sc27.88, Cpa.g.sc1.322, Cpa.g.sc282.11

Identifier: 5.7.1.1
Parent bin: Lipid metabolism > lipid degradation > triacylglycerol lipase activities
